Organism: Actinoalloteichus hoggarensis. Proteins placed by automatic annotation (unreviewed entries).

Sub-pathway: UDP-alpha-D-glucuronate from UDP-alpha-D-glucose
Step 1 of 1: UDP-glucose 6-dehydrogenase (EC 1.1.1.22). Genes: tuaD (AHOG_09780, A0A221W1H7)
  UDP-alpha-D-glucose + 2 NAD(+) + H2O = UDP-alpha-D-glucuronate + 2 NADH + 3 H(+) [RHEA:23596]

Pathway: UDP-alpha-D-glucuronate biosynthesis (nucleotide-sugar biosynthesis) in Actinoalloteichus hoggarensis.
